Regulation of seed size

Organism: Phyllostachys edulis
Source: Plant Reactome R-PED-9035605

Inferred computationally, by protein orthology, from the curated rice pathway; names of forms and residue numbers follow that pathway's proteins.

Part of: Seed development
Contains the pathways:
- Brassinosteroid signaling
- Auxin signalling

Steps (the source gives no order; links and order are inferred where one step's product is used by another):

Step 1. Localization of GRF4
Inputs: Homologues of GRF4 [cytosol]
Outputs: Homologues of GRF4 [nucleoplasm]
Where:
  Homologues of GRF4 = any of PH01000045G1330, PH01000083G1570, PH01087379G0010, PH01001291G0040, PH01000197G1460, PH01000152G0440, PH01002618G0290
Followed by: step 2

Step 2. GRF4 and GIF1 (Transcription factor:coactivator) complex formation
Inputs: Homologues of GRF4 + Homologues of GIF1
Outputs: GRF4:GIF1
Takes place in: nucleoplasm
Where:
  Homologues of GIF1 = any of PH01002096G0070, PH01000750G0820
  GRF4:GIF1 = complex of Homologues of GRF4, Homologues of GIF1

Step 3. Localization of SPL14
Inputs: Homologues of IPA1 (SPL14) [cytosol]
Outputs: Homologues of IPA1 (SPL14) [nucleoplasm]
Where:
  Homologues of IPA1 (SPL14) = any of PH01000050G0170, PH01000770G0270, PH01000594G0440, PH01000150G0460

Step 4. Localization of SPL16
Inputs: Homologues of SPL16 [cytosol]
Outputs: Homologues of SPL16 [nucleoplasm]
Where:
  Homologues of SPL16 = any of PH01003178G0220, PH01000002G1660

Step 5. Localization of GRF6
Inputs: Homologues of GRF6 [cytosol]
Outputs: Homologues of GRF6 [nucleoplasm]
Where:
  Homologues of GRF6 = any of PH01001096G0260, PH01000387G0730, PH01002600G0170, PH01000005G1660, PH01001605G0350

Participating genes (sub-pathways included) (163): PH01000002G1660, PH01000002G3110, PH01000003G3650, PH01000005G1660, PH01000008G2370, PH01000011G0660, PH01000014G0610, PH01000016G0700, PH01000018G0940, PH01000025G1600, PH01000035G0470, PH01000038G1830, PH01000039G0180, PH01000044G0540, PH01000045G0080, PH01000045G1330, PH01000046G0220, PH01000050G0170, PH01000051G0950, PH01000057G0560, PH01000057G1420, PH01000059G2060, PH01000065G0400, PH01000065G2010, PH01000068G1560, PH01000080G0540, PH01000083G1570, PH01000086G0840, PH01000087G1340, PH01000093G0670, PH01000095G0580, PH01000103G1200, PH01000105G0060, PH01000110G0500, PH01000114G0050, PH01000115G1470, PH01000116G0910, PH01000133G1570, PH01000150G0460, PH01000152G0440, PH01000173G0090, PH01000176G0540, PH01000176G0920, PH01000183G0570, PH01000197G1460, PH01000212G0710, PH01000214G1340, PH01000222G0180, PH01000227G0020, PH01000237G0420, PH01000243G0230, PH01000245G0260, PH01000253G0990, PH01000258G0710, PH01000259G1120, PH01000277G0820, PH01000305G0690, PH01000307G0580, PH01000308G0750, PH01000312G0990, PH01000323G0290, PH01000356G1070, PH01000384G0170, PH01000387G0730, PH01000418G0090, PH01000429G1070, PH01000483G0220, PH01000484G0740, PH01000493G0660, PH01000497G0760, PH01000498G0530, PH01000514G0520, PH01000519G0840, PH01000548G0300, PH01000554G0550, PH01000559G0460, PH01000563G0930, PH01000594G0440, PH01000623G0440, PH01000627G0150, PH01000632G0580, PH01000652G0570, PH01000652G0600, PH01000667G0020, PH01000676G0500, PH01000708G0250, PH01000717G0260, PH01000750G0820, PH01000770G0270, PH01000802G0350, PH01000816G0510, PH01000853G0020, PH01000899G0100, PH01000941G0090, PH01000943G0520, PH01000960G0260, PH01000966G0030, PH01000973G0400, PH01001026G0300, PH01001033G0070, PH01001048G0540, PH01001088G0220, PH01001096G0260, PH01001180G0340, PH01001238G0220, PH01001285G0430, PH01001291G0040, PH01001292G0230, PH01001292G0240, PH01001361G0040, PH01001389G0560, PH01001420G0080, PH01001453G0310, PH01001555G0390, PH01001561G0010, PH01001562G0090, PH01001567G0470, PH01001580G0170, PH01001592G0190, PH01001605G0350, PH01001669G0110, PH01001671G0190, PH01001690G0310, PH01001742G0350, PH01001769G0240, PH01001792G0060, PH01001899G0250, PH01001936G0170, PH01001987G0080, PH01002096G0070, PH01002160G0180, PH01002498G0280, PH01002600G0170, PH01002618G0290, PH01002719G0020, PH01002806G0200, PH01002857G0060, PH01002889G0070, PH01003053G0120, PH01003058G0110, PH01003096G0200, PH01003159G0070, PH01003178G0220, PH01003272G0030, PH01003333G0020, PH01003631G0130, PH01003660G0030, PH01003717G0190, PH01003949G0090, PH01004448G0020, PH01004969G0010, PH01005193G0070, PH01005322G0010, PH01005434G0050, PH01005548G0080, PH01005639G0010, PH01005757G0030, PH01006123G0050, PH01006426G0020, PH01007612G0010, PH01008051G0020, PH01014988G0010, PH01087379G0010